TCA cycle in Hymenobacter coccineus CCM 8649
Subsystem of EMBL GEMs Hymenobacter coccineus CCM 8649, a genome-scale metabolic model of Hymenobacter coccineus CCM 8649. It holds 3 reactions and 4 genes.
The model file names no subsystems; reactions are grouped by the subsystem or pathway that their identifiers have in BiGG, VMH, KEGG or MetaCyc, so a group may be only a fragment of its pathway.

reaction | equation | compartment | EC | gene rule | PMID
PC: Pyruvate carboxylase | ATP + Bicarbonate + Pyruvate => ADP + H+ + Oxaloacetate + Phosphate | cytosol | 6.4.1.1 | WP_070744208.1 | -
PDHcr: Pyruvate dehydrogenase (dihydrolipoamide dehydrogenase) reversible | NAD+ + Dihydrolipoamide => H+ + NADH + Lipoamide | cytosol | 1.8.1.4 | WP_070740008.1 or WP_070746397.1 | -
AKGDa: Oxoglutarate dehydrogenase (lipoamide) | 2-Oxoglutarate + H+ + Lipoamide <=> CO2 + S Succinyldihydrolipoamide | cytosol | 1.2.4.2 | WP_070740020.1 | -

Genes: WP_070740020.1, WP_070744208.1, WP_070740008.1, WP_070746397.1